Efferocytosis - Parvularcula bermudensis
KEGG pathway pbr04148
Organism: Parvularcula bermudensis (Prokaryotes > Bacteria > Alphaproteobacteria > Parvularcula)
Derived from the reference map by orthology, which does not show that the pathway is active here.
Only part of this genome's gene assignments is listed here.
Class: Cellular Processes > Transport and catabolism

## Genes
- PB2503_10624: putative ubiquinol-cytochrome c reductase iron-sulfur subunit protein [K00411; EC 7.1.1.8]
- PB2503_08174: diaminopimelate/ornithine decarboxylase [K01581; EC 4.1.1.17]
